Organism: Arachis ipaensis
Source: PlantRegMap
Method: promoter scan with the factor's binding motif, no further support

Genes with the motif in their promoter (247):
Araip.04GN0, Araip.0G6A0, Araip.0M61P, Araip.1185X, Araip.12PBZ, Araip.13S1J, Araip.15BWN, Araip.17Z7K, Araip.187W4, Araip.1RB5V, Araip.1X10D, Araip.207DZ, Araip.26RHR, Araip.294I0, Araip.29B8L, Araip.2B8AE, Araip.2D6WP, Araip.2H669, Araip.2P2F0, Araip.2V014, Araip.2XQ9A, Araip.3FN6D, Araip.3IE6G, Araip.3Q4IK, Araip.3Y4ST,
Araip.45F3X, Araip.494RG, Araip.4P50R, Araip.4PC2S, Araip.4W042, Araip.556CL, Araip.556GV, Araip.569RT, Araip.57VKC, Araip.59R5M, Araip.5J4IY, Araip.5PS1F, Araip.5R68H, Araip.5W8PI, Araip.5YW1A, Araip.67Z7X, Araip.6893I, Araip.68A3E, Araip.68HT0, Araip.6A16L, Araip.6B6FE, Araip.6E2A5, Araip.6F7K8, Araip.6N5UI, Araip.6RE6T,
Araip.6W0J8, Araip.6WV2C, Araip.725QY, Araip.727WX, Araip.735YD, Araip.77XAT, Araip.78J7Z, Araip.7CL22, Araip.7CW07, Araip.7I2JX, Araip.7R2NT, Araip.7SM2W, Araip.7WL61, Araip.87MIE, Araip.884YM, Araip.8H742, Araip.8JA9Y, Araip.95SNB, Araip.96BRD, Araip.97PUZ, Araip.99K9M, Araip.9IQ70, Araip.9TS8B, Araip.9W5MS, Araip.A841F,
Araip.A86J0, Araip.AE0KZ, Araip.B03KK, Araip.B3PL0, Araip.B82J7, Araip.BA4D4, Araip.BD51K, Araip.BE46A, Araip.C0N7L, Araip.C1XY2, Araip.C4T4Y, Araip.C5R26, Araip.CKG9P, Araip.D09NF, Araip.D25IX, Araip.D4VGV, Araip.D59WV, Araip.DB812, Araip.DI7GJ, Araip.DL7D9, Araip.DP29Z, Araip.DP7BX, Araip.DSD84, Araip.E9VAY, Araip.ECK9I,
Araip.EIP81, Araip.EJM5I, Araip.EM1U3, Araip.EQ5RE, Araip.EUC8X, Araip.EZ4VM, Araip.F1FYR, Araip.F7999, Araip.F7SV5, Araip.F7WNF, Araip.F8GAV, Araip.F9487, Araip.FX9RS, Araip.FXV2Z, Araip.FY58Y, Araip.G4CSD, Araip.G96XD, Araip.G9TYG, Araip.GY1Z5, Araip.H1BB4, Araip.H2KX6, Araip.H4V79, Araip.H52C0, Araip.H8VZN, Araip.HC3DT,
Araip.HCR6S, Araip.HE3VH, Araip.HF7IH, Araip.HG981, Araip.HH7T0, Araip.HNS14, Araip.HSH1H, Araip.IF9KA, Araip.IID88, Araip.IZ321, Araip.J0WII, Araip.J8KQN, Araip.JAU44, Araip.JS7FE, Araip.JUG66, Araip.JY8IW, Araip.K092E, Araip.K116B, Araip.K1LXC, Araip.K6D6G, Araip.K7V9T, Araip.K82BP, Araip.K8CXS, Araip.K9BRU, Araip.K9XD7,
Araip.KWY24, Araip.KY62R, Araip.L1D01, Araip.L1GQW, Araip.L6D2T, Araip.L7J51, Araip.LE8M8, Araip.M21JP, Araip.M4HDH, Araip.M8GI8, Araip.MKK8M, Araip.MS6FQ, Araip.MTD6G, Araip.MY1RF, Araip.MYR7V, Araip.N3X85, Araip.N475F, Araip.N4SC6, Araip.N7N6Z, Araip.N8JFJ, Araip.NH8J1, Araip.NI28Z, Araip.NMK61, Araip.NRM5G, Araip.NZ1GJ,
Araip.P23C2, Araip.P5EEK, Araip.PA7ZE, Araip.PF94C, Araip.PIP5Q, Araip.PK4KZ, Araip.PP1VA, Araip.PQ9LA, Araip.PU45X, Araip.PVV4Q, Araip.Q2E53, Araip.Q7322, Araip.QK3HR, Araip.R0HQ6, Araip.R2JSS, Araip.R2VR0, Araip.R5EBU, Araip.RFU26, Araip.RI1U8, Araip.RK7QB, Araip.RLZ5T, Araip.RNV93, Araip.S1N8M, Araip.S3PPH, Araip.S6RNY,
Araip.S7AG2, Araip.S94FA, Araip.SV3A6, Araip.SV52G, Araip.SZE3A, Araip.T9GS8, Araip.TH3VS, Araip.TL0B5, Araip.TL2R6, Araip.TR8AR, Araip.UCS32, Araip.UDG0W, Araip.UE3EB, Araip.UG2G4, Araip.V2N95, Araip.V8A7S, Araip.VL9RM, Araip.VN40S, Araip.VQB27, Araip.VSU1N, Araip.W0E9X, Araip.W2QM3, Araip.W425X, Araip.WD35J, Araip.WVS7I,
Araip.X2J58, Araip.X3830, Araip.X9SLF, Araip.XJ4FW, Araip.Y0VXW, Araip.Y7LV8, Araip.Y7XKA, Araip.YGC74, Araip.YV317, Araip.Z0XTB, Araip.Z1Q54, Araip.Z71PW, Araip.Z84HF, Araip.Z97CX, Araip.ZAJ5B, Araip.ZD4VN, Araip.ZIQ8D, Araip.ZQ3Q0, Araip.ZR3MP, Araip.ZRP4N, Araip.ZSB4P, Araip.ZZ77A

Regulon: Araip.NCA4A targets
